Organism: Clunio marinus. Proteins placed by automatic annotation (unreviewed entries).

Other members. Genes: CLUMA_CG000745 (A0A1J1HHM9)

Pathway: menaquinone biosynthesis (quinol/quinone metabolism) in Clunio marinus.
